Exopolysaccharide biosynthesis - Sphingopyxis granuli
KEGG pathway sgi00543
Organism: Sphingopyxis granuli (Prokaryotes > Bacteria > Alphaproteobacteria > Sphingopyxis)
Genes are placed on KEGG's reference pathway by orthology. The organism may not use every step.
Class: Metabolism > Glycan biosynthesis and metabolism

Genes
cysE (SGRAN_2405): Serine acetyltransferase [K00640; EC 2.3.1.30]
